Glycerolipid metabolism - Clostridium diolis
KEGG pathway cdy00561
Organism: Clostridium diolis (Prokaryotes > Bacteria > Clostridia > Clostridium)
Derived from the reference map by orthology, which does not show that the pathway is active here.
Class: Metabolism > Lipid metabolism

## Acylglycerol degradation (module M00098, partly present)
1. Triacylglycerol => 1,2-Diacyl-sn-glycerol. Triacylglycerol + H2O <=> 1,2-Diacyl-sn-glycerol + Fatty acid (R02250, EC 3.1.1.3). Catalysed by triacylglycerol lipase: F3K33_13695.
2. 1,2-Diacyl-sn-glycerol => 1-Acylglycerol. 1,2-Diacyl-sn-glycerol + H2O <=> 1-Acylglycerol + Fatty acid (R02687, EC 3.1.1.3). Catalysed by triacylglycerol lipase: F3K33_13695.
3. 1-Acylglycerol => Glycerol. Reaction R01351. No gene is listed for this step.

## Further reactions
1-Acyl-sn-glycerol 3-phosphate => Phosphatidate. Phosphatidate + CoA <=> 1-Acyl-sn-glycerol 3-phosphate + Acyl-CoA (R02241, EC 2.3.1.51). Catalysed by 1-acyl-sn-glycerol-3-phosphate acyltransferase: F3K33_03325, F3K33_08605, F3K33_25755.
Glycerol => sn-Glycerol 3-phosphate. ATP + Glycerol <=> ADP + sn-Glycerol 3-phosphate (R00847, EC 2.7.1.30). Catalysed by glycerol kinase: glpK (F3K33_23050).
Acyl phosphate + sn-Glycerol 3-phosphate => 1-Acyl-sn-glycerol 3-phosphate. Acyl phosphate + sn-Glycerol 3-phosphate <=> 1-Acyl-sn-glycerol 3-phosphate + Orthophosphate (R12241, EC 2.3.1.275). Catalysed by acyl phosphate:glycerol-3-phosphate acyltransferase: F3K33_19615.
1,2-Diacyl-sn-glycerol => Phosphatidate. ATP + 1,2-Diacyl-sn-glycerol <=> ADP + Phosphatidate (R02240, EC 2.7.1.107). Catalysed by diacylglycerol kinase (ATP): F3K33_04595; diacylglycerol kinase (ATP): F3K33_03295.
1,2-Diacyl-sn-glycerol => 3-D-Glucosyl-1,2-diacylglycerol. UDP-glucose + 1,2-Diacyl-sn-glycerol <=> UDP + 3-D-Glucosyl-1,2-diacylglycerol (R02689, EC 2.4.1.315). Catalysed by processive 1,2-diacylglycerol beta-glucosyltransferase: F3K33_02300.
3-D-Glucosyl-1,2-diacylglycerol => Diglucosyldiacylglycerol. 3-D-Glucosyl-1,2-diacylglycerol + UDP-glucose <=> Diglucosyldiacylglycerol + UDP (R04377, EC 2.4.1.315). Catalysed by processive 1,2-diacylglycerol beta-glucosyltransferase: F3K33_02300.
Diglucosyldiacylglycerol => Glycerophosphoglycoglycerolipid. Phosphatidylglycerol + Diglucosyldiacylglycerol <=> 1,2-Diacyl-sn-glycerol + Glycerophosphoglycoglycerolipid (R05081, EC 2.7.8.20). Catalysed by lipoteichoic acid synthase: F3K33_02160, F3K33_23755.
Digalactosyl-diacylglycerol => 1,2-Diacyl-3-beta-D-galactosyl-sn-glycerol. Digalactosyl-diacylglycerol + H2O <=> 1,2-Diacyl-3-beta-D-galactosyl-sn-glycerol + D-Galactose (R04470, EC 3.2.1.22). Catalysed by alpha-galactosidase: F3K33_22290; alpha-galactosidase: F3K33_22750, F3K33_22755.
alpha-Kojibiosyldiacylglycerol => Glycerophosphoglycoglycerolipid. Phosphatidylglycerol + alpha-Kojibiosyldiacylglycerol <=> 1,2-Diacyl-sn-glycerol + Glycerophosphoglycoglycerolipid (R10849, EC 2.7.8.20). Catalysed by lipoteichoic acid synthase: F3K33_02160, F3K33_23755.
Glycerol <=> Glycerone. Glycerol + NAD+ <=> Glycerone + NADH + H+ (R01034, EC 1.1.1.6). Catalysed by glycerol dehydrogenase: F3K33_13900, F3K33_19860.
Glycerone => Glycerone phosphate. Phosphoenolpyruvate + Glycerone <=> Pyruvate + Glycerone phosphate (R01012, EC 2.7.1.121). Catalysed by phosphoenolpyruvate---glycerone phosphotransferase subunit DhaK: dhaK (F3K33_10720), dhaK (F3K33_19855); phosphoenolpyruvate---glycerone phosphotransferase subunit DhaL: dhaL (F3K33_10725), dhaL (F3K33_19850); phosphoenolpyruvate---glycerone phosphotransferase subunit DhaM: F3K33_10730, F3K33_19845.
D-Glyceraldehyde <=> D-Glycerate. D-Glyceraldehyde + NAD+ + H2O <=> D-Glycerate + NADH + H+ (R01752, EC 1.2.1.3). Catalysed by aldehyde dehydrogenase (NAD+): F3K33_03985, F3K33_09710.
D-Glycerate => 2-Phospho-D-glycerate. D-Glycerate + ATP <=> 2-Phospho-D-glycerate + ADP (R08572, EC 2.7.1.165). Catalysed by glycerate 2-kinase: F3K33_22930.
Glycerol <=> D-Glyceraldehyde. Glycerol + NADP+ <=> D-Glyceraldehyde + NADPH + H+ (R01041, EC 1.1.1.2). Catalysed by alcohol dehydrogenase (NADP+): F3K33_18785.
3-Hydroxypropanal => Propane-1,3-diol. Propane-1,3-diol + NAD+ <=> 3-Hydroxypropanal + NADH + H+ (R03119, EC 1.1.1.202). Catalysed by 1,3-propanediol dehydrogenase: F3K33_19810.
Acyl-[acyl-carrier protein] => Acyl phosphate. Acyl-[acyl-carrier protein] + Orthophosphate <=> Acyl phosphate + Acyl-carrier protein (R12240, EC 2.3.1.274). Catalysed by phosphate acyltransferase: plsX (F3K33_06290).
